Organism: Saccharum spontaneum
Source: MapMan bin assignment (PLAZA 5.0)

Genes assigned to this bin (7):
Sspon.01G0045990-1B, Sspon.05G0006280-1A, Sspon.05G0006280-1P, Sspon.05G0006280-2B, Sspon.05G0006280-2P, Sspon.05G0006280-3C, Sspon.05G0006280-4D

MapMan bin: Protein modification > phosphorylation > CAMK protein kinase superfamily > protein kinase (GRIK)
Identifier: 18.4.5.9
Parent bin: Protein modification > phosphorylation > CAMK protein kinase superfamily
